RNA processing > RNA modification > thiolation > CTU1-URM1 pathway > CTU1-CTU2 tRNA thiouridylase complex > component CTU2
Medicago truncatula, MapMan bin assignment (PLAZA 5.0)

Identifier: 16.5.5.1.4.2
Parent bin: RNA processing > RNA modification > thiolation > CTU1-URM1 pathway > CTU1-CTU2 tRNA thiouridylase complex

Genes assigned to this bin (1):
- Medtr7g091500
